Predicted complex G6PC3-KIR2DL4
Organism: Homo sapiens
Complex Portal accession: CPX-15989

Components:
KIR2DL4 (Killer cell immunoglobulin-like receptor 2DL4, UniProt Q99706)
G6PC3 (Glucose-6-phosphatase 3, UniProt Q9BUM1)

hu.MAP: huMAP3_01692.1
Evidence: machine learning method evidence used in automatic assertion (ECO:0008004)